MapMan bin: Coenzyme metabolism > NAD/NADP biosynthesis > NAD synthase
Species: Glycine max
Database: MapMan bin assignment (MapMan store resource 533)
Identifier: 7.9.4
Parent bin: Coenzyme metabolism > NAD/NADP biosynthesis

Genes assigned to this bin (2):
- LOC100804904 (glutamine-dependent NAD(+) synthetase)
- LOC100777145 (glutamine-dependent NAD(+) synthetase)
